L-lysine biosynthesis via DAP pathway in Metschnikowia bicuspidata

Class: Amino-acid biosynthesis. Proteins placed by automatic annotation (unreviewed entries).

Sub-pathway: (S)-tetrahydrodipicolinate from L-aspartate
Step 2 of 4: aspartate-semialdehyde dehydrogenase (EC 1.2.1.11). Genes: METBISCDRAFT_29685 (A0A4P9ZH96)
  L-aspartate 4-semialdehyde + phosphate + NADP(+) = 4-phospho-L-aspartate + NADPH + H(+) [RHEA:24284]
